Pyridoxal phosphate biosynthesis in Mesotoga prima MesG1.Ag.4.2

Genome GCF_000147715.2 (Thermotogota); 5 of 8 orthologous groups present.

- PdxB, 4-phosphoerythronate dehydrogenase (COG1052; EC 1.1.1.290): THEBA_RS04675 (WP_014730649.1, 325 aa), THEBA_RS10320 (WP_014731481.1, 317 aa)
- dxs, Deoxyxylulose-5-phosphate synthase (COG1154; EC 2.2.1.7): THEBA_RS04495 (WP_014730631.1, 626 aa)
- pdxA, 4-hydroxy-L-threonine phosphate dehydrogenase PdxA (COG1995; EC 1.1.1.262): THEBA_RS13050 (WP_014731922.1, 344 aa)
- SNZ1, Pyridoxal 5'-phosphate synthase subunit PdxS (COG0214; EC 4.3.3.6): THEBA_RS13120 (WP_014731935.1, 292 aa)
- SNZ2, Pyridoxal 5'-phosphate synthase subunit PdxT (glutamine amidotransferase) (COG0311; EC 4.3.3.6): THEBA_RS13125 (WP_014731936.1, 200 aa)
Not found in this genome: pdxJ (COG0854), pdxK (COG2240), pdxH (COG0259)
